One subsystem of EMBL GEMs Mycobacterium riyadhense DSM 45176, a genome-scale metabolic model of Mycobacterium riyadhense DSM 45176: 82 reactions and 51 genes.
The model file names no subsystems; reactions are grouped by the subsystem or pathway that their identifiers have in BiGG, VMH, KEGG or MetaCyc, so a group may be only a fragment of its pathway.

1. Adenosine deaminase, EC 3.5.4.4
   Adenosine + H+ + H2O → Inosine + Ammonium  (cytosol)
   Genes: AADZ78_RS05995

2. Inosine hydrolase, EC 3.2.2.8
   H2O + Inosine → Hypoxanthine + D-Ribose  (cytosol)
   Genes: AADZ78_RS05670

3. Hypoxanthine dehydrogenase, EC 1.17.1.4
   H2O + Hypoxanthine + Nicotinamide adenine dinucleotide → H+ + Nicotinamide adenine dinucleotide - reduced + Xanthine  (cytosol)
   Genes: WP_085251410.1

4. Purine-nucleoside phosphorylase (Xanthosine), EC 2.4.2.1
   Phosphate + Xanthosine ⇌ Alpha-D-Ribose 1-phosphate + Xanthine  (cytosol)
   Genes: AADZ78_RS02570 or AADZ78_RS06040

5. Purine-nucleoside phosphorylase (Adenosine), EC 2.4.2.1
   Adenosine + Phosphate ⇌ Adenine + Alpha-D-Ribose 1-phosphate  (cytosol)
   Genes: AADZ78_RS02570 or AADZ78_RS06040

6. Adenine deaminase, EC 3.5.4.2
   Adenine + H+ + H2O → Hypoxanthine + Ammonium  (cytosol)
   Genes: AADZ78_RS08560 or AADZ78_RS05925

7. Hypoxanthine phosphoribosyltransferase (Hypoxanthine), EC 2.4.2.8
   Hypoxanthine + 5-Phospho-alpha-D-ribose 1-diphosphate → IMP + Diphosphate  (cytosol)
   Genes: WP_085250822.1

8. Purine-nucleoside phosphorylase (Inosine), EC 2.4.2.15
   Inosine + Phosphate ⇌ Hypoxanthine + Alpha-D-Ribose 1-phosphate  (cytosol)
   Genes: AADZ78_RS02570 or AADZ78_RS06040

9. Purine-nucleoside phosphorylase (Deoxyinosine), EC 2.4.2.4
   Deoxyinosine + Phosphate ⇌ 2-Deoxy-D-ribose 1-phosphate + Hypoxanthine  (cytosol)
   Genes: AADZ78_RS02570 or AADZ78_RS06040

10. Deoxyuridine phosphorylase, EC 2.4.2.4
   Deoxyuridine + Phosphate ⇌ 2-Deoxy-D-ribose 1-phosphate + Uracil  (cytosol)
   Genes: AADZ78_RS02570

11. Purine-nucleoside phosphorylase (Deoxyadenosine), EC 2.4.2.1
   Deoxyadenosine + Phosphate ⇌ 2-Deoxy-D-ribose 1-phosphate + Adenine  (cytosol)
   Genes: AADZ78_RS02570 or AADZ78_RS06040

12. Purine-nucleoside phosphorylase (Deoxyguanosine), EC 2.4.2.4
   Deoxyguanosine + Phosphate ⇌ 2-Deoxy-D-ribose 1-phosphate + Guanine  (cytosol)
   Genes: AADZ78_RS02570 or AADZ78_RS06040

13. Thymidine phosphorylase, EC 2.4.2.4
   Phosphate + Thymidine ⇌ 2-Deoxy-D-ribose 1-phosphate + Thymine  (cytosol)
   Genes: AADZ78_RS05990

14. Guanine deaminase, EC 3.5.4.3
   Guanine + H+ + H2O → Ammonium + Xanthine  (cytosol)
   Genes: AADZ78_RS24250 or WP_085251954.1 or AADZ78_RS21650

15. Xanthine dehydrogenase, EC 1.17.1.4
   H2O + Nicotinamide adenine dinucleotide + Xanthine → H+ + Nicotinamide adenine dinucleotide - reduced + Urate  (cytosol)
   Genes: AADZ78_RS12780 or WP_085251410.1

16. Xanthine phosphoribosyltransferase, EC 2.4.2.8
   5-Phospho-alpha-D-ribose 1-diphosphate + Xanthine → Diphosphate + Xanthosine 5'-phosphate  (cytosol)

17. Purine-nucleoside phosphorylase (Guanosine), EC 2.4.2.15
   Guanosine + Phosphate ⇌ Guanine + Alpha-D-Ribose 1-phosphate  (cytosol)
   Genes: AADZ78_RS02570 or AADZ78_RS06040

18. Adenine phosphoribosyltransferase, EC 2.4.2.8
   Adenine + 5-Phospho-alpha-D-ribose 1-diphosphate → AMP + Diphosphate  (cytosol)
   Genes: AADZ78_RS10315

19. Uracil phosphoribosyltransferase, EC 2.4.2.9
   5-Phospho-alpha-D-ribose 1-diphosphate + Uracil → Diphosphate + UMP  (cytosol)
   Genes: WP_085251045.1 or pyrR

20. UMP kinase, EC 2.7.4.4
   ATP + UMP ⇌ ADP + UDP  (cytosol)
   Genes: cmk or pyrH

21. Adenylate kinase, EC 2.7.4.3
   AMP + ATP ⇌ 2 ADP  (cytosol)
   Genes: AADZ78_RS05165

22. Adentylate kinase (GTP), EC 2.7.4.4
   AMP + GTP ⇌ ADP + GDP  (cytosol)
   Genes: AADZ78_RS05165

23. Adenylate cyclase, EC 4.6.1.1
   ATP → CAMP + Diphosphate  (cytosol)
   Genes: WP_085249448.1 or AADZ78_RS12065 or AADZ78_RS19895 or WP_085250758.1 or AADZ78_RS19405 or AADZ78_RS17310 or (AADZ78_RS25335 and AADZ78_RS19435 and AADZ78_RS19430)

24. 3',5'-cyclic-nucleotide phosphodiesterase, EC 3.1.4.53
   CAMP + H2O → AMP + H+  (cytosol)
   Genes: cpdA

25. Adenosine kinase, EC 2.7.1.74
   Adenosine + ATP → ADP + AMP + H+  (cytosol)
   Genes: AADZ78_RS16600

26. Ap4A synthetase, EC 2.7.7
   2 ATP + H+ → P1,P4-Bis(5'-adenosyl) tetraphosphate + Diphosphate  (cytosol)
   Genes: lysS

27. Ap4A hydrolase, EC 3.6.1.41
   P1,P4-Bis(5'-adenosyl) tetraphosphate + H2O → 2 ADP + 2 H+  (cytosol)
   Genes: AADZ78_RS10110

28. ATP amine hydrolysis (spontaneous), EC 3.5.4.18
   ATP + H+ + H2O → ITP + Ammonium  (cytosol)
   Genes: none (spontaneous)

29. Adentylate kinase (ITP)
   AMP + ITP ⇌ ADP + IDP  (cytosol)
   Genes: AADZ78_RS05165

30. Nucleoside-triphosphatase (ITP), EC 3.6.1.5
   H2O + ITP → H+ + IDP + Phosphate  (cytosol)
   Genes: rsgA

31. Nucleoside triphosphate pyrophosphorylase (itp), EC 3.6.1.8
   H2O + ITP → H+ + IMP + Diphosphate  (cytosol)
   Genes: rdgB

32. Cytosine deaminase, EC 3.5.4.1
   Cytosine + H+ + H2O → Ammonium + Uracil  (cytosol)
   Genes: AADZ78_RS26170

33. Cytidylate kinase (CMP), EC 2.7.4.25
   ATP + CMP ⇌ ADP + CDP  (cytosol)
   Genes: cmk

34. Nucleoside-diphosphate kinase (ATP:CDP), EC 2.7.4.6
   ATP + CDP ⇌ ADP + CTP  (cytosol)
   Genes: ndk

35. Nucleoside-triphosphatase (CTP), EC 3.6.1.5
   CTP + H2O → CDP + H+ + Phosphate  (cytosol)
   Genes: rsgA

36. Ribonucleoside-diphosphate reductase (CDP), EC 1.17.4.1
   CDP + Reduced thioredoxin → DCDP + H2O + Oxidized thioredoxin  (cytosol)
   Genes: trxA or trxA or (nrdF and nrdE)

37. Cytidylate kinase (dCMP), EC 2.7.4.25
   ATP + DCMP ⇌ ADP + DCDP  (cytosol)
   Genes: cmk

38. Nucleoside-diphosphate kinase (ATP:dCDP), EC 2.7.4.6
   ATP + DCDP ⇌ ADP + DCTP  (cytosol)
   Genes: ndk

39. DCTP deaminase, EC 3.5.4.13
   DCTP + H+ + H2O → DUTP + Ammonium  (cytosol)
   Genes: dcd

40. DUTP diphosphatase, EC 3.6.1.23
   DUTP + H2O → DUMP + H+ + Diphosphate  (cytosol)
   Genes: dut or AADZ78_RS21500

41. Thymidylate synthase, EC 2.1.1.45
   DUMP + 5,10-Methylenetetrahydrofolate → 7,8-Dihydrofolate + DTMP  (cytosol)
   Genes: AADZ78_RS09205 or thyX

42. DTMP kinase, EC 2.7.4.9
   ATP + DTMP ⇌ ADP + DTDP  (cytosol)
   Genes: AADZ78_RS06435

43. Nucleoside-diphosphate kinase (ATP:dTDP), EC 2.7.4.6
   ATP + DTDP ⇌ ADP + DTTP  (cytosol)
   Genes: ndk

44. Nucleoside triphosphate pyrophosphorylase (dttp), EC 3.6.1.19
   DTTP + H2O → DTMP + H+ + Diphosphate  (cytosol)
   Genes: AADZ78_RS21500

45. Nucleoside-diphosphate kinase (ATP:dUDP), EC 2.7.4.6
   ATP + DUDP ⇌ ADP + DUTP  (cytosol)
   Genes: ndk

46. Nucleoside triphosphate pyrophosphorylase (dctp), EC 3.6.1.65
   DCTP + H2O → DCMP + H+ + Diphosphate  (cytosol)
   Genes: AADZ78_RS21500 or AADZ78_RS20625

47. 5'-nucleotidase (dCMP), EC 3.1.3.89
   DCMP + H2O → Deoxycytidine + Phosphate  (cytosol)

48. Deoxycytidine deaminase, EC 3.5.4.5
   Deoxycytidine + H+ + H2O → Deoxyuridine + Ammonium  (cytosol)

49. Deoxyuridine kinase (ATP:Deoxyuridine), EC 2.7.1.21
   ATP + Deoxyuridine → ADP + DUMP + H+  (cytosol)

50. Nucleoside triphosphate pyrophosphorylase (ctp), EC 3.6.1.8
   CTP + H2O → CMP + H+ + Diphosphate  (cytosol)
   Genes: AADZ78_RS21500 or AADZ78_RS20625

51. Ribonucleoside triphosphate reductase  CTP, EC 1.17.4.2
   CTP + Reduced thioredoxin → DCTP + H2O + Oxidized thioredoxin  (cytosol)
   Genes: trxA

52. GTP diphosphohydrolase, EC 3.6.1.5
   GTP + 2 H2O → GMP + 2 H+ + 2 Phosphate  (cytosol)
   Genes: AADZ78_RS10320

53. Guanylate kinase (GMP:ATP), EC 2.7.4.8
   ATP + GMP ⇌ ADP + GDP  (cytosol)
   Genes: WP_085252087.1

54. GTP amine hydrolysis (spontaneous)
   GTP + H+ + H2O → Ammonium + XTP  (cytosol)
   Genes: none (spontaneous)

55. Nucleoside triphosphate pyrophosphorylase (xtp), EC 3.6.1.66
   H2O + XTP → H+ + Diphosphate + Xanthosine 5'-phosphate  (cytosol)
   Genes: rdgB

56. Guanylate cyclase, EC 4.6.1.2
   GTP → 3',5'-Cyclic GMP + Diphosphate  (cytosol)
   Genes: WP_085250758.1 or AADZ78_RS17310

57. 3',5'-cyclic-nucleotide phosphodiesterase, EC 3.1.4.35
   3',5'-Cyclic GMP + H2O → GMP + H+  (cytosol)
   Genes: cpdA

58. Nucleoside-diphosphate kinase (ATP:GDP), EC 2.7.4.6
   ATP + GDP ⇌ ADP + GTP  (cytosol)
   Genes: ndk

59. Nucleoside-diphosphate kinase (ATP:UDP), EC 2.7.4.6
   ATP + UDP ⇌ ADP + UTP  (cytosol)
   Genes: ndk

60. Nucleoside triphosphate pyrophosphorylase (utp), EC 3.6.1.8
   H2O + UTP → H+ + Diphosphate + UMP  (cytosol)
   Genes: AADZ78_RS21500

61. Ribonucleoside triphosphate reductase  UTP, EC 1.17.4.2
   Reduced thioredoxin + UTP → DUTP + H2O + Oxidized thioredoxin  (cytosol)
   Genes: trxA

62. Nicotinate-nucleotide adenylyltransferase, EC 2.7.7.18
   ATP + H+ + Nicotinate D-ribonucleotide ⇌ Deamino-NAD+ + Diphosphate  (cytosol)
   Genes: nadD

63. Nucleoside-triphosphatase (GTP), EC 3.6.5.6
   GTP + H2O → GDP + H+ + Phosphate  (cytosol)
   Genes: rsgA

64. Nucleoside triphosphate pyrophosphorylase (gtp), EC 3.6.1.8
   GTP + H2O → GMP + H+ + Diphosphate  (cytosol)
   Genes: AADZ78_RS21500 or AADZ78_RS20625

65. Nucleoside triphosphate pyrophosphorylase (atp), EC 3.6.1.8
   ATP + H2O → AMP + H+ + Diphosphate  (cytosol)
   Genes: AADZ78_RS21500

66. Nucleoside triphosphate tripolyhydrolase
   GTP + H2O → Guanosine + Inorganic triphosphate  (cytosol)
   Genes: AADZ78_RS17615

67. Ribonucleoside-diphosphate reductase (ADP), EC 1.17.4.1
   ADP + Reduced thioredoxin → DADP + H2O + Oxidized thioredoxin  (cytosol)
   Genes: trxA or trxA

68. Deoxyadenylate kinase, EC 2.7.4.3
   ATP + DAMP ⇌ ADP + DADP  (cytosol)
   Genes: AADZ78_RS27055

69. Nucleoside-diphosphate kinase (ATP:dADP), EC 2.7.4.6
   ATP + DADP ⇌ ADP + DATP  (cytosol)
   Genes: ndk

70. DATP amine hydrolysis (spontaneous)
   DATP + H+ + H2O → DITP + Ammonium  (cytosol)
   Genes: none (spontaneous)

71. Nucleoside triphosphate pyrophosphorylase (ditp), EC 3.6.1.66
   DITP + H2O → DIMP + H+ + Diphosphate  (cytosol)
   Genes: rdgB

72. 5'-nucleotidase (dIMP)
   DIMP + H2O → Deoxyinosine + Phosphate  (cytosol)

73. Nucleoside triphosphate pyrophosphorylase (datp), EC 3.6.1.19
   DATP + H2O → DAMP + H+ + Diphosphate  (cytosol)
   Genes: AADZ78_RS21500

74. Ribonucleoside-diphosphate reductase (GDP), EC 1.17.4.1
   GDP + Reduced thioredoxin → DGDP + H2O + Oxidized thioredoxin  (cytosol)
   Genes: trxA or trxA or (nrdF and nrdE)

75. Deoxyguanylate kinase (dGMP:ATP), EC 2.7.4.8
   ATP + DGMP ⇌ ADP + DGDP  (cytosol)
   Genes: WP_085252087.1

76. Nucleoside-diphosphate kinase (ATP:dGDP), EC 2.7.4.6
   ATP + DGDP ⇌ ADP + DGTP  (cytosol)
   Genes: ndk

77. Nucleoside triphosphate pyrophosphorylase (dgtp), EC 3.6.1.19
   DGTP + H2O → DGMP + H+ + Diphosphate  (cytosol)
   Genes: AADZ78_RS21500 or AADZ78_RS20625

78. Nucleoside triphosphate tripolyhydrolase, EC 3.1.5.1
   DGTP + H2O → Deoxyguanosine + Inorganic triphosphate  (cytosol)
   Genes: AADZ78_RS17615

79. Ribonucleoside-diphosphate reductase (UDP), EC 1.17.4.1
   Reduced thioredoxin + UDP → DUDP + H2O + Oxidized thioredoxin  (cytosol)
   Genes: trxA or trxA

80. Ribonucleoside triphosphate reductase  ATP, EC 1.17.4.2
   ATP + Reduced thioredoxin → DATP + H2O + Oxidized thioredoxin  (cytosol)
   Genes: trxA

81. Ribonucleoside triphosphate reductase  GTP, EC 1.17.4.2
   GTP + Reduced thioredoxin → DGTP + H2O + Oxidized thioredoxin  (cytosol)
   Genes: trxA

82. Thymidine kinase (ATP:thymidine), EC 2.7.1.21
   ATP + Thymidine → ADP + DTMP + H+  (cytosol)

Subsystem: Nucleotide Salvage Pathway